Vesicle trafficking > anterograde trafficking
Solanum lycopersicum, MapMan bin assignment (MapMan store resource 539)

Identifier: 22.1
Parent bin: Vesicle trafficking
Child terms with annotated genes: Vesicle trafficking > anterograde trafficking > Coat protein II (COPII) coatomer machinery (23); Vesicle trafficking > anterograde trafficking > protein cargo receptor activities (17); Vesicle trafficking > anterograde trafficking > vesicle tethering (7); Vesicle trafficking > anterograde trafficking > vacuolar protein sorting (12)

Vesicle trafficking > anterograde trafficking > Coat protein II (COPII) coatomer machinery (23):
LOC101244997, LOC101258229, LOC101254944, LOC101255494, LOC101257847, LOC101245340, LOC101245077, LOC101243662, LOC101244805, LOC101251489, Solyc08g007340, Solyc04g047690, LOC101265789, LOC101253501, LOC101259216, LOC101258084, Solyc09g098500, Solyc05g055690, LOC101267027, SAR2, LOC101267082, LOC101255531, LOC101261454

Vesicle trafficking > anterograde trafficking > protein cargo receptor activities (17):
- LOC104644860 (transmembrane emp24 domain-containing protein p24beta2)
- LOC101256528 (transmembrane emp24 domain-containing protein p24delta4)
- LOC101256299 (protein cornichon homolog 4)
- LOC101260534 (transmembrane emp24 domain-containing protein p24delta9)
- LOC101248833 (transmembrane emp24 domain-containing protein p24delta3)
- LOC101246078 (transmembrane emp24 domain-containing protein p24delta9)
- LOC101258596 (transmembrane emp24 domain-containing protein p24beta3)
- LOC101257838 (transmembrane emp24 domain-containing protein p24beta2-like)
- LOC101249593 (transmembrane emp24 domain-containing protein p24delta3)
- Solyc06g060450
- Solyc07g065650
- LOC101249895 (protein cornichon homolog 1)
- LOC101264011 (protein cornichon homolog 4)
- LOC101268126 (protein cornichon homolog 4-like)
- LOC101256844 (transmembrane emp24 domain-containing protein p24beta3)
- LOC101258075 (transmembrane emp24 domain-containing protein p24delta3-like)
- LOC101249259 (transmembrane emp24 domain-containing protein p24delta9)

Vesicle trafficking > anterograde trafficking > vesicle tethering (7):
LOC101243742, LOC101243746, LOC101249127, LOC101257356, LOC101258922, LOC101264318, Solyc06g068030

Vesicle trafficking > anterograde trafficking > vacuolar protein sorting (12):
LOC101248068, LOC101249632, LOC101250358, LOC101251065, LOC101254790, LOC101255752, LOC101260562, LOC101261176, LOC101264314, LOC101266168, Solyc06g065330, Solyc08g021920
